A KEGG organism pathway
Organism: Thiomicrospira cyclica (Prokaryotes > Bacteria > other Gammaproteobacteria > Thiomicrospira)
The steps and any description are KEGG's general ones. This genome's genes are matched to them by orthology.

[Reaction sequence 1]
1) 3-Phospho-D-glycerate => 3-Phosphonooxypyruvate. 3-Phospho-D-glycerate + NAD+ <=> 3-Phosphonooxypyruvate + NADH + H+ (R01513, EC 1.1.1.95). Catalysed by D-3-phosphoglycerate dehydrogenase / 2-oxoglutarate reductase: Thicy_1298.
2) 3-Phosphonooxypyruvate => O-Phospho-L-serine. O-Phospho-L-serine + 2-Oxoglutarate <=> 3-Phosphonooxypyruvate + L-Glutamate (R04173, EC 2.6.1.52). Catalysed by phosphoserine aminotransferase: Thicy_0819.
3) O-Phospho-L-serine => L-Serine. O-Phospho-L-serine + H2O <=> L-Serine + Orthophosphate (R00582, EC 3.1.3.3). Catalysed by phosphoserine phosphatase: Thicy_0450.

[Reaction sequence 2 (genes listed for only part of it)]
1) Formaldehyde => Glycerone. Reaction R01440. No gene is listed for this step.
2) Glycerone => Glycerone phosphate. Reaction R01011. No gene is listed for this step.
3) Glycerone phosphate <=> D-Fructose 1,6-bisphosphate. D-Fructose 1,6-bisphosphate <=> Glycerone phosphate + D-Glyceraldehyde 3-phosphate (R01068, EC 4.1.2.13). Catalysed by fructose-bisphosphate aldolase, class II: Thicy_0092.
4) D-Fructose 1,6-bisphosphate => D-Fructose 6-phosphate. D-Fructose 1,6-bisphosphate + H2O <=> D-Fructose 6-phosphate + Orthophosphate (R00762, EC 3.1.3.11). Catalysed by fructose-1,6-bisphosphatase I: Thicy_1238.

[Further reactions]
  Glycine => L-Serine. 5,10-Methylenetetrahydrofolate + Glycine + H2O <=> Tetrahydrofolate + L-Serine (R00945, EC 2.1.2.1). Catalysed by glycine hydroxymethyltransferase: Thicy_1042.
  2-Phospho-D-glycerate <=> Phosphoenolpyruvate. 2-Phospho-D-glycerate <=> Phosphoenolpyruvate + H2O (R00658, EC 4.2.1.11). Catalysed by enolase 1/2/3: Thicy_0711.
  Phosphoenolpyruvate => Oxaloacetate. Orthophosphate + Oxaloacetate <=> H2O + Phosphoenolpyruvate + CO2 (R00345, EC 4.1.1.31). Catalysed by phosphoenolpyruvate carboxylase: Thicy_1240.
  Acetate <=> Acetyl-CoA. ATP + Acetate + CoA <=> AMP + Diphosphate + Acetyl-CoA (R00235, EC 6.2.1.1). Catalysed by acetyl-CoA synthetase: Thicy_0872.
  D-Fructose 6-phosphate => D-Fructose 1,6-bisphosphate. ATP + D-Fructose 6-phosphate <=> ADP + D-Fructose 1,6-bisphosphate (R00756, EC 2.7.1.11). Catalysed by ATP-dependent phosphofructokinase / diphosphate-dependent phosphofructokinase: Thicy_0357.
  L-Serine => 5,10-Methylenetetrahydromethanopterin. L-Serine + 5,6,7,8-Tetrahydromethanopterin <=> 5,10-Methylenetetrahydromethanopterin + Glycine + H2O (R09099, EC 2.1.2.1). Catalysed by glycine hydroxymethyltransferase: Thicy_1042.
  2-Phospho-D-glycerate <=> 3-Phospho-D-glycerate (R01518, EC 5.4.2.12). Catalysed by 2,3-bisphosphoglycerate-independent phosphoglycerate mutase: Thicy_0255.
  Pyruvate => Phosphoenolpyruvate. ATP + Pyruvate + H2O <=> AMP + Phosphoenolpyruvate + Orthophosphate (R00199, EC 2.7.9.2). Catalysed by pyruvate, water dikinase: Thicy_1283.

Name of this pathway: Methane metabolism - Thiomicrospira cyclica
KEGG pathway tcy00680
Class: Metabolism > Energy metabolism

[Modules complete in this genome]
  Serine biosynthesis, glycerate-3P => serine (M00020)
